Protoheme biosynthesis in Fusarium euwallaceae

Class: Porphyrin-containing compound metabolism. Proteins placed by automatic annotation (unreviewed entries).

Sub-pathway: protoheme from protoporphyrin-IX
Step 1 of 1: protoporphyrin ferrochelatase (EC 4.98.1.1). Genes: BHE90_003805 (A0A430M111)
  heme b + 2 H(+) = protoporphyrin IX + Fe(2+) [RHEA:22584]
